Organism: Arabidopsis thaliana
Source: MapMan bin assignment (MapMan store resource 532)

Genes assigned to this bin (2):
- E1 ALPHA (pyruvate dehydrogenase complex E1 alpha subunit)
- IAR4 (thiamine diphosphate-binding fold (THDP-binding) superfamily protein)

MapMan bin: Cellular respiration > pyruvate oxidation > mitochondrial pyruvate dehydrogenase complex > component E1 heterodimer > subunit alpha
Identifier: 2.2.1.1.1
Parent bin: Cellular respiration > pyruvate oxidation > mitochondrial pyruvate dehydrogenase complex > component E1 heterodimer
